Lysosome - Actinoplanes sp. SE50
KEGG pathway acts04142
Organism: Actinoplanes sp. SE50 (Prokaryotes > Bacteria > Actinomycetota > Actinoplanes)
Derived from the reference map by orthology, which does not show that the pathway is active here.
Class: Cellular Processes > Transport and catabolism

Genes
ACWT_2359: hypothetical protein [K13444; EC 1.8.3.7]
ACWT_5440: transmembrane protein [K24915]
ACWT_0917: glucosylceramidase [K01201; EC 3.2.1.45]
ACWT_0918: glucosylceramidase [K01201; EC 3.2.1.45]
ACWT_2937: glucan endo-1,6-beta-glucosidase [K01201; EC 3.2.1.45]
ACWT_1124: beta-N-acetylhexosaminidase [K12373; EC 3.2.1.52]
ACWT_4843: beta-N-acetylhexosaminidase [K12373; EC 3.2.1.52]
ACWT_6377: beta-N-acetylhexosaminidase [K12373; EC 3.2.1.52]
ACWT_2601: beta-mannosidase [K01192; EC 3.2.1.25]
ACWT_3745: beta-mannosidase [K01192; EC 3.2.1.25]
